One subsystem of EMBL GEMs Lactobacillus sharpeae JCM 1186 DSM 20505, a genome-scale metabolic model of Lactobacillus sharpeae JCM 1186 DSM 20505: 68 reactions and 71 genes.
The model file names no subsystems; reactions are grouped by the subsystem or pathway that their identifiers have in BiGG, VMH, KEGG or MetaCyc, so a group may be only a fragment of its pathway.

- H+ [extracellular space] + 2 Hydroxymethyl phenol [extracellular space] <-> H+ [cytosol] + 2 Hydroxymethyl phenol [cytosol]. 2  hydroxymethyl phenol transport inout via proton symport, no gene assigned.
- H+ [extracellular space] + 2-Phosphoglycolate [extracellular space] <-> 2-Phosphoglycolate [cytosol] + H+ [cytosol]. 2 Phosphoglycolate transport inout via proton symport, no gene assigned.
- L Arabinitol [extracellular space] <-> L Arabinitol [cytosol]. L arabinitol transport via passive diffusion, no gene assigned.
- ATP [cytosol] + H2O [cytosol] + L-Alanine [extracellular space] -> ADP [cytosol] + L-Alanine [cytosol] + H+ [cytosol] + Phosphate [cytosol]. L-alanine transport via ABC system, encoded by WP_054678959.1 and WP_054678962.1 and WP_054678965.1 and WP_056975358.1 and WP_056975359.1.
- L-Arabinose [extracellular space] + H+ [extracellular space] <-> L-Arabinose [cytosol] + H+ [cytosol]. L-arabinose transport via proton symport, encoded by WP_054680202.1.
- Phosphoenolpyruvate [cytosol] + Arbutin [extracellular space] -> Arbutin 6-phosphate [cytosol] + Pyruvate [cytosol]. Arbutin transport via PEPPyr PTS, no gene assigned.
- ATP [cytosol] + Calcium [cytosol] + H2O [cytosol] -> ADP [cytosol] + H+ [cytosol] + Phosphate [cytosol] + Calcium [extracellular space]. Calcium efflux  via ABC system (EC 3.6.3, 3.6.3.8), encoded by WP_056976368.1.
- ATP [cytosol] + Cadmium [cytosol] + H2O [cytosol] -> ADP [cytosol] + H+ [cytosol] + Phosphate [cytosol] + Cadmium [extracellular space]. Cadmium transport out via ABC system (EC 3.6.3.46), encoded by WP_056975508.1 or WP_082620462.1.
- Cadmium [cytosol] + H+ [extracellular space] + Potassium [extracellular space] -> H+ [cytosol] + Potassium [cytosol] + Cadmium [extracellular space]. Cadminum transport out via antiport, encoded by WP_054677812.1.
- Phosphoenolpyruvate [cytosol] + Cellobiose [extracellular space] -> Pyruvate [periplasm] + 6pgg c [cytosol]. Cellobiose transport via PEP:Pyr PTS, encoded by WP_082403993.1.
- ATP [cytosol] + H2O [cytosol] + Choline [extracellular space] -> ADP [cytosol] + Choline [cytosol] + H+ [cytosol] + Phosphate [cytosol]. Choline transport via ABC system, encoded by WP_054677944.1 and WP_056975850.1.
- H+ [extracellular space] + L-Citrulline [extracellular space] <-> L-Citrulline [cytosol] + H+ [cytosol]. Citrulline reversible transport via proton symport, no gene assigned.
- ATP [cytosol] + H2O [cytosol] + Co2+ [extracellular space] -> ADP [cytosol] + Co2+ [cytosol] + H+ [cytosol] + Phosphate [cytosol]. Cobalt transport via ABC system, encoded by (WP_054677452.1 and WP_054677454.1) or (WP_054675532.1 and WP_054675534.1 and WP_056976299.1).
- CoA [extracellular space] <-> CoA [cytosol]. COAt, no gene assigned.
- Cytosine [extracellular space] + H+ [extracellular space] -> Cytosine [cytosol] + H+ [cytosol]. Cytosine transport in via proton symport, encoded by WP_056975760.1.
- ATP [cytosol] + H2O [cytosol] + L-Cystathionine [extracellular space] -> ADP [cytosol] + L-Cystathionine [cytosol] + H+ [cytosol] + Phosphate [cytosol]. L cystine transport via ABC system, no gene assigned.
- D-Alanine [extracellular space] + H+ [extracellular space] <-> D-Alanine [cytosol] + H+ [cytosol]. D-alanine transport via proton symport, encoded by WP_056975293.1 or WP_056975356.1 or WP_056976265.1.
- Dodecanoate (n-C12:0) [periplasm] + H+ [periplasm] -> Dodecanoate (n-C12:0) [cytosol] + H+ [cytosol]. Dodecanoate transport via proton symport, no gene assigned.
- H+ [extracellular space] + Dextrin [extracellular space] -> H+ [cytosol] + Dextrin [cytosol]. Dextrin transport in via proton symport, no gene assigned.
- ATP [cytosol] + H2O [cytosol] + Cys-Gly [extracellular space] -> ADP [cytosol] + Cys-Gly [cytosol] + H+ [cytosol] + Phosphate [cytosol]. Dipeptide transport via ABC system  cgly, encoded by WP_054680275.1 and WP_056975658.1 and WP_056975660.1 and WP_082620489.1.
- H+ [extracellular space] + D-Serine [extracellular space] <-> H+ [cytosol] + D-Serine [cytosol]. D-serine transport via proton symport, encoded by WP_056975293.1 or WP_056975356.1 or WP_056976265.1.
- ATP [cytosol] + H2O [cytosol] + Fe2+ [extracellular space] -> ADP [cytosol] + Fe2+ [cytosol] + H+ [cytosol] + Phosphate [cytosol]. Iron (II) transport via ABC system, encoded by WP_054678812.1.
- Fe3+ [extracellular space] -> Fe3+ [cytosol]. Ferric iron uptake, plasma membrane, no gene assigned.
- H+ [extracellular space] + Folate [extracellular space] <-> H+ [cytosol] + Folate [cytosol]. Folate transport via proton simport, no gene assigned.
- Phosphoenolpyruvate [cytosol] + D-Fructose [extracellular space] -> D-Fructose 1-phosphate [cytosol] + Pyruvate [cytosol]. D-fructose transport via PEP:Pyr PTS, encoded by WP_056975294.1 or (WP_056975294.1 and WP_056975307.1 and WP_056975308.1).
- Fumarate [extracellular space] + H+ [extracellular space] <-> Fumarate [cytosol] + H+ [cytosol]. Fumarate reversible transport via symport, no gene assigned.
- H+ [extracellular space] + D Gluconate [extracellular space] -> H+ [cytosol] + D Gluconate [cytosol]. D gluconate transport via proton symport, no gene assigned.
- ATP [cytosol] + H2O [cytosol] + L-Glutamine [extracellular space] -> ADP [cytosol] + L-Glutamine [cytosol] + H+ [cytosol] + Phosphate [cytosol]. L-glutamine transport via ABC system (EC 3.6.3.21), encoded by (WP_054677625.1 and WP_054677626.1 and WP_054677627.1 and WP_056975390.1) or (WP_054679993.1 and WP_054679995.1 and WP_054679998.1 and WP_056975500.1).
- ATP [cytosol] + H2O [cytosol] + L-Glutamate [extracellular space] -> ADP [cytosol] + L-Glutamate [cytosol] + H+ [cytosol] + Phosphate [cytosol]. L-glutamate transport via ABC system (EC 3.6.3.21), encoded by WP_054676635.1 and WP_054679243.1.
- L-Glutamate [extracellular space] + H+ [extracellular space] <-> L-Glutamate [cytosol] + H+ [cytosol]. L glutamate transport via proton symport  reversible, encoded by WP_056975387.1.
- ATP [cytosol] + H2O [cytosol] + Glycine betaine [extracellular space] -> ADP [cytosol] + Glycine betaine [cytosol] + H+ [cytosol] + Phosphate [cytosol]. Glycine betaine transport via ABC system, encoded by (WP_054677944.1 and WP_056975850.1) or (WP_054677640.1 and WP_054677642.1 and WP_056975398.1).
- Glycine betaine [extracellular space] + H+ [extracellular space] <-> Glycine betaine [cytosol] + H+ [cytosol]. Glycine betaine transport via proton symport, reversible, no gene assigned.
- Glycerol [extracellular space] -> Glycerol [cytosol]. Glycerol transport via uniport (facilitated diffusion), encoded by WP_054679188.1.
- H+ [periplasm] + Hexadecanoate (n-C16:0) [periplasm] -> H+ [cytosol] + Hexadecanoate (n-C16:0) [cytosol]. Hexadecanoate transport via proton symport, no gene assigned.
- H+ [extracellular space] + L-Histidine [extracellular space] <-> H+ [cytosol] + L-Histidine [cytosol]. L histidine reversible transport via proton symport, encoded by WP_056975726.1.
- H+ [extracellular space] + Hydroquinone [extracellular space] <-> H+ [cytosol] + Hydroquinone [cytosol]. Hydroquinone transport inout via proton symport, no gene assigned.
- ATP [cytosol] + H2O [cytosol] + L-Isoleucine [extracellular space] -> ADP [cytosol] + H+ [cytosol] + L-Isoleucine [cytosol] + Phosphate [cytosol]. L-isoleucine transport via ABC system, encoded by WP_054678959.1 and WP_054678962.1 and WP_054678965.1 and WP_056975358.1 and WP_056975359.1.
- H+ [extracellular space] + L-Isoleucine [extracellular space] <-> H+ [cytosol] + L-Isoleucine [cytosol]. L isoleucine reversible transport via proton symport, encoded by WP_056975354.1 or WP_082404153.1.
- H+ [extracellular space] + Myo-Inositol [extracellular space] <-> H+ [cytosol] + Myo-Inositol [cytosol]. Inositol transport in via proton symport, encoded by WP_054680202.1.
- Potassium [extracellular space] -> Potassium [cytosol]. Potassium transport via uniport (facilitated diffusion), encoded by WP_082620493.1.
- Phosphoenolpyruvate [cytosol] + Lactose [extracellular space] -> Pyruvate [cytosol] + Lactose-6-phosphate [cytosol]. Lactose transport via PEP:Pyr PTS, encoded by WP_054679647.1 and WP_054679650.1.
- ATP [cytosol] + H2O [cytosol] + L-Leucine [extracellular space] -> ADP [cytosol] + H+ [cytosol] + L-Leucine [cytosol] + Phosphate [cytosol]. L-leucine transport via ABC system, encoded by WP_054678959.1 and WP_054678962.1 and WP_054678965.1 and WP_056975358.1 and WP_056975359.1.
- H+ [extracellular space] + L-Leucine [extracellular space] <-> H+ [cytosol] + L-Leucine [cytosol]. L leucine reversible transport via proton symport, encoded by WP_056975354.1 or WP_082404153.1.
- ATP [cytosol] + H2O [cytosol] + Maltoheptaose [extracellular space] -> ADP [cytosol] + H+ [cytosol] + Maltoheptaose [cytosol] + Phosphate [cytosol]. MALTHPabc, no gene assigned.
- ATP [cytosol] + H2O [cytosol] + Maltotriose [extracellular space] -> ADP [cytosol] + H+ [cytosol] + Maltotriose [cytosol] + Phosphate [cytosol]. Maltotriose transport via ABC system (EC 3.6.3), no gene assigned.
- ATP [cytosol] + H2O [cytosol] + L-Methionine [extracellular space] -> ADP [cytosol] + H+ [cytosol] + L-Methionine [cytosol] + Phosphate [cytosol]. L-methionine transport via ABC system, encoded by (WP_054676511.1 and WP_054676514.1 and WP_056975300.1) or (WP_054676511.1 and WP_054678886.1 and WP_056975300.1).
- ATP [cytosol] + H2O [cytosol] + L Methionine S oxide [extracellular space] -> ADP [cytosol] + H+ [cytosol] + Phosphate [cytosol] + L Methionine S oxide [cytosol]. L methionine S oxide transport via ABC system, encoded by WP_054676511.1 and WP_054678886.1 and WP_056975300.1.
- ATP [cytosol] + H2O [cytosol] + Magnesium [extracellular space] -> ADP [cytosol] + H+ [cytosol] + Magnesium [cytosol] + Phosphate [cytosol]. Magnesium transport via ABC system (EC 3.6.3.2), encoded by WP_054679737.1.
- H+ [extracellular space] + Mn2+ [extracellular space] -> H+ [cytosol] + Mn2+ [cytosol]. Manganese transport in via proton symport, encoded by WP_056975605.1.
- H+ [periplasm] + Octadecanoate (n-C18:0) [periplasm] -> H+ [cytosol] + Octadecanoate (n-C18:0) [cytosol]. Octadecanoate transport via proton symport, no gene assigned.
- H+ [periplasm] + Octadecenoate (n-C18:1) [periplasm] -> H+ [cytosol] + Octadecenoate (n-C18:1) [cytosol]. Octadecenoate transport via proton symport, no gene assigned.
- ATP [cytosol] + H2O [cytosol] + Phosphate [extracellular space] -> ADP [cytosol] + H+ [cytosol] + 2 Phosphate [cytosol]. Phosphate transport via ABC system (EC 3.6.3.27), encoded by WP_054676710.1 or (WP_054676710.1 and WP_054676715.1 and WP_054676718.1 and WP_056975267.1 and WP_056975268.1).
- ATP [cytosol] + H2O [cytosol] + L-Proline [extracellular space] -> ADP [cytosol] + H+ [cytosol] + Phosphate [cytosol] + L-Proline [cytosol]. L-proline transport via ABC system, encoded by WP_054677944.1 and WP_056975850.1.
- H+ [extracellular space] + Riboflavin [extracellular space] -> H+ [cytosol] + Riboflavin [cytosol]. Riboflavin transport in via proton symport, encoded by WP_054676062.1.
- H+ [extracellular space] + L-Serine [extracellular space] <-> H+ [cytosol] + L-Serine [cytosol]. L serine reversible transport via proton symport, encoded by WP_056975293.1 or WP_056976265.1.
- ATP [cytosol] + H2O [cytosol] + Spermidine [extracellular space] -> ADP [cytosol] + H+ [cytosol] + Phosphate [cytosol] + Spermidine [cytosol]. Spermidine transport via ABC system (EC 3.6.3.31), encoded by WP_054676613.1 and WP_054676616.1 and WP_054676618.1 and WP_054676621.1.
- Sulfur [extracellular space] <-> Sulfur [cytosol]. Sulfur diffusion, spontaneous (no gene).
- Phosphoenolpyruvate [cytosol] + Sucrose [extracellular space] -> Pyruvate [cytosol] + Sucrose 6-phosphate [cytosol]. Sucrose transport via PEP:Pyr PTS, encoded by WP_056975307.1 and WP_056975308.1 and WP_082620496.1.
- H+ [periplasm] + Tetradecanoate (n-C14:0) [periplasm] -> H+ [cytosol] + Tetradecanoate (n-C14:0) [cytosol]. Tetradecanoate transport via proton symport, no gene assigned.
- H+ [extracellular space] + Uracil [extracellular space] -> H+ [cytosol] + Uracil [cytosol]. Uracil transport in via proton symport, encoded by WP_056975430.1.
- H+ [extracellular space] + Urate [extracellular space] <-> H+ [cytosol] + Urate [cytosol]. Urate permease, encoded by WP_054675847.1.
- ATP [cytosol] + H2O [cytosol] + L-Valine [extracellular space] -> ADP [cytosol] + H+ [cytosol] + Phosphate [cytosol] + L-Valine [cytosol]. L-valine transport via ABC system, encoded by WP_054678959.1 and WP_054678962.1 and WP_054678965.1 and WP_056975358.1 and WP_056975359.1.
- H+ [extracellular space] + L-Valine [extracellular space] <-> H+ [cytosol] + L-Valine [cytosol]. L valine reversible transport via proton symport, encoded by WP_056975354.1 or WP_082404153.1.
- H+ [extracellular space] + Xanthine [extracellular space] -> H+ [cytosol] + Xanthine [cytosol]. Xanthine transport in via proton symport, encoded by WP_054675847.1.
- ATP [cytosol] + H2O [cytosol] + Cu2+ [extracellular space] -> ADP [cytosol] + Cu2+ [cytosol] + H+ [cytosol] + Phosphate [cytosol]. Copper transport via ABC system (EC 3.6.3.4), no gene assigned.
- ATP [cytosol] + Cu2+ [cytosol] + H2O [cytosol] -> ADP [cytosol] + H+ [cytosol] + Phosphate [cytosol] + Cu2+ [extracellular space]. Copper export via ATPase (EC 3.6.3.4), encoded by WP_056975867.1.
- Zinc [cytosol] + H+ [extracellular space] + Potassium [extracellular space] -> H+ [cytosol] + Potassium [cytosol] + Zinc [extracellular space]. Zinc transport out via antiport, encoded by WP_054677812.1.
- ATP [cytosol] + H2O [cytosol] + Zinc [extracellular space] -> ADP [cytosol] + H+ [cytosol] + Phosphate [cytosol] + Zinc [cytosol]. Zinc transport via ABC system (EC 3.6.3.5), no gene assigned.

Genes: WP_054678959.1, WP_054678962.1, WP_054678965.1, WP_056975358.1, WP_056975359.1, WP_054680202.1, WP_056976368.1, WP_056975508.1, WP_082620462.1, WP_054677812.1, WP_082403993.1, WP_054677944.1, WP_056975850.1, WP_054677452.1, WP_054677454.1, WP_054675532.1, WP_054675534.1, WP_056976299.1, WP_056975760.1, WP_056975867.1, WP_056975293.1, WP_056975356.1, WP_056976265.1, WP_054680275.1, WP_056975658.1, WP_056975660.1, WP_082620489.1, WP_054678812.1, WP_056975294.1, WP_056975307.1, WP_056975308.1, WP_054677625.1, WP_054677626.1, WP_054677627.1, WP_056975390.1, WP_054679993.1, WP_054679995.1, WP_054679998.1, WP_056975500.1, WP_054676635.1, WP_054679243.1, WP_056975387.1, WP_054677640.1, WP_054677642.1, WP_056975398.1, WP_054679188.1, WP_056975726.1, WP_056975354.1, WP_082404153.1, WP_082620493.1, WP_054679647.1, WP_054679650.1, WP_054676511.1, WP_054676514.1, WP_056975300.1, WP_054678886.1, WP_054679737.1, WP_056975605.1, WP_054676710.1, WP_054676715.1, WP_054676718.1, WP_056975267.1, WP_056975268.1, WP_054676062.1, WP_054676613.1, WP_054676616.1, WP_054676618.1, WP_054676621.1, WP_082620496.1, WP_056975430.1, WP_054675847.1

Subsystem: Transport